# Glutathione metabolism - Lactobacillus jensenii
KEGG pathway lje00480
Organism: Lactobacillus jensenii (Prokaryotes > Bacteria > Bacilli > Lactobacillus)
Projected from a reference pathway through KEGG orthologs, so not all of it need apply to this organism.
Class: Metabolism > Metabolism of other amino acids

[Reactions]
  Cys-Gly => Glycine + L-Cysteine. Cys-Gly + H2O <=> L-Cysteine + Glycine (R00899, EC 3.4.11.2). Catalysed by aminopeptidase N: BUE77_07860.
  R-S-Cysteinylglycine => S-Substituted L-cysteine + Glycine. R-S-Cysteinylglycine + H2O <=> S-Substituted L-cysteine + Glycine (R04951, EC 3.4.11.2). Catalysed by aminopeptidase N: BUE77_07860.
  NADP+ => NADPH. 6-Phospho-D-gluconate + NADP+ <=> D-Ribulose 5-phosphate + CO2 + NADPH + H+ (R01528, EC 1.1.1.44). Catalysed by 6-phosphogluconate dehydrogenase: BUE77_00850.
  NADP+ => NADPH. beta-D-Glucose 6-phosphate + NADP+ <=> D-Glucono-1,5-lactone 6-phosphate + NADPH + H+ (R02736, EC 1.1.1.363, 1.1.1.49). Catalysed by glucose-6-phosphate 1-dehydrogenase: BUE77_07035.
  L-Ornithine => Putrescine. L-Ornithine <=> Putrescine + CO2 (R00670, EC 4.1.1.17). Catalysed by ornithine decarboxylase: BUE77_07185.
